DTTP biosynthesis in Orbus hercynius

Class: Pyrimidine metabolism. Proteins placed by automatic annotation (unreviewed entries).

Member: thymidylate synthase (EC 2.1.1.45). Genes: thyA (DES39_0004, A0A495RHZ5)
  dUMP + (6R)-5,10-methylene-5,6,7,8-tetrahydrofolate = 7,8-dihydrofolate + dTMP [RHEA:12104]
